Biotin biosynthesis in Natronococcus pandeyae

Class: Cofactor biosynthesis. Proteins placed by automatic annotation (unreviewed entries).

Sub-pathway: biotin from 7,8-diaminononanoate
Step 1 of 2: dethiobiotin synthase (EC 6.3.3.3). Genes: bioD (CV102_24150, A0A8J8TQ37)
  (7R,8S)-7,8-diammoniononanoate + CO2 + ATP = (4R,5S)-dethiobiotin + ADP + phosphate + 3 H(+) [RHEA:15805]
Step 2 of 2: biotin synthase (EC 2.8.1.6). Genes: bioB (CV102_24165, A0A8J8TPR7)
  (4R,5S)-dethiobiotin + (sulfur carrier)-SH + 2 reduced [2Fe-2S]-[ferredoxin] + 2 S-adenosyl-L-methionine = (sulfur carrier)-H + biotin + 2 5'-deoxyadenosine + 2 L-methionine + 2 oxidized [2Fe-2S]-[ferredoxin] [RHEA:22060]
